# Sulfur metabolism - Cylindrospermum stagnale
KEGG pathway csg00920
Organism: Cylindrospermum stagnale (Prokaryotes > Bacteria > Cyanobacteriota > Cylindrospermum)
The steps and any description are KEGG's general ones. This genome's genes are matched to them by orthology.
Class: Metabolism > Energy metabolism

## Assimilatory sulfate reduction, sulfate => H2S (module M00176, complete in this genome)
1) Sulfate <=> Adenylyl sulfate. ATP + Sulfate <=> Diphosphate + Adenylyl sulfate (R00529, EC 2.7.7.4). Catalysed by sulfate adenylyltransferase: Cylst_3463.
2) Adenylyl sulfate => 3'-Phosphoadenylyl sulfate. ATP + Adenylyl sulfate <=> ADP + 3'-Phosphoadenylyl sulfate (R00509, EC 2.7.1.25). Catalysed by adenylylsulfate kinase: Cylst_4467, Cylst_6665.
3) 3'-Phosphoadenylyl sulfate => Sulfite. Thioredoxin + 3'-Phosphoadenylyl sulfate <=> Thioredoxin disulfide + Sulfite + Adenosine 3',5'-bisphosphate (R02021, EC 1.8.4.8). Catalysed by phosphoadenosine phosphosulfate reductase: Cylst_3237.
4) Sulfite <=> Hydrogen sulfide. Hydrogen sulfide + 6 Oxidized ferredoxin + 3 H2O <=> Sulfite + 6 Reduced ferredoxin + 6 H+ (R00859, EC 1.8.7.1). Catalysed by sulfite reductase (ferredoxin): Cylst_5302.

## Cysteine biosynthesis, serine => cysteine (module M00021, complete in this genome)
1) L-Serine => O-Acetyl-L-serine. L-Serine + Acetyl-CoA <=> O-Acetyl-L-serine + CoA (R00586, EC 2.3.1.30). Catalysed by serine O-acetyltransferase: Cylst_2710, Cylst_4228, Cylst_5397.
2) O-Acetyl-L-serine + Hydrogen sulfide => L-Cysteine. O-Acetyl-L-serine + Hydrogen sulfide <=> L-Cysteine + Acetate (R00897, EC 2.5.1.47). Catalysed by cysteine synthase: Cylst_0416, Cylst_2708, Cylst_3141, Cylst_5496.

## Further reactions
- Sulfate <=> Adenylyl sulfate. ADP + Sulfate <=> Orthophosphate + Adenylyl sulfate (R00530, EC 2.7.7.5). Catalysed by sulfate adenylyltransferase (ADP) / ATP adenylyltransferase: Cylst_2173.
- 3'-Phosphoadenylyl sulfate => Adenylyl sulfate. 3'-Phosphoadenylyl sulfate + H2O <=> Adenylyl sulfate + Orthophosphate (R00508, EC 3.1.3.7). Catalysed by 3'(2'), 5'-bisphosphate nucleotidase: Cylst_3865.
- Methanethiol => Hydrogen sulfide. Methanethiol + Oxygen + H2O <=> Hydrogen sulfide + Formaldehyde + Hydrogen peroxide (R01851, EC 1.8.3.4). Catalysed by methanethiol oxidase: Cylst_0934.
- Thiosulfate => Sulfite. Thiosulfate + Cyanide ion <=> Sulfite + Thiocyanate (R01931, EC 2.8.1.1). Catalysed by thiosulfate/3-mercaptopyruvate sulfurtransferase: Cylst_0186, Cylst_0515.
- Alkanesulfonate => Sulfite. Alkanesulfonate + Reduced FMN + Oxygen <=> Aldehyde + FMN + Sulfite + H2O (R07210, EC 1.14.14.5). Catalysed by alkanesulfonate monooxygenase: Cylst_1055.
- Methanesulfonic acid => Sulfite. Methanesulfonic acid + Reduced FMN + Oxygen <=> FMN + Sulfite + H2O + Formaldehyde (R10206, EC 1.14.14.34, 1.14.14.5). Catalysed by alkanesulfonate monooxygenase: Cylst_1055.

## Other genes on the map
- Cylst_0553: sulfate/thiosulfate-binding protein [K23163]
- Cylst_3250: sulfate/thiosulfate-binding protein [K23163]
- Cylst_4281: sulfate/thiosulfate-binding protein [K23163]
- Cylst_0552: sulfate ABC transporter, permease protein CysT [K02046]
- Cylst_0551: sulfate ABC transporter, permease protein CysW [K02047]
- Cylst_2519: sulfate ABC transporter, ATP-binding protein [K02045; EC 7.3.2.3]
- Cylst_2711: sulfate ABC transporter, ATP-binding protein [K02045; EC 7.3.2.3]
- Cylst_0308: ABC transporter, substrate-binding protein, aliphatic sulfonates family [K15553]
- Cylst_0309: ABC transporter, substrate-binding protein, aliphatic sulfonates family [K15553]
- Cylst_1090: ABC transporter, substrate-binding protein, aliphatic sulfonates family [K15553]
- Cylst_1092: ABC transporter, substrate-binding protein, aliphatic sulfonates family [K15553]
- Cylst_3887: ABC transporter, substrate-binding protein, aliphatic sulfonates family [K15553]
- Cylst_1054: ABC-type nitrate/sulfonate/bicarbonate transport system, permease component [K15554]
- Cylst_1053: ABC-type nitrate/sulfonate/bicarbonate transport system, ATPase component [K15555; EC 7.6.2.14]

## Modules complete in this genome
- Cysteine biosynthesis, serine => cysteine (M00021)
- Assimilatory sulfate reduction, sulfate => H2S (M00176)
